Exchange and demand reactions in Pseudomonas pachastrellae JCM 12285
Subsystem of EMBL GEMs Pseudomonas pachastrellae JCM 12285, a genome-scale metabolic model of Pseudomonas pachastrellae JCM 12285. It holds 187 reactions.

Boundary reactions, extracellular space, both ways: D-Glucose; H2O; H+; 2-Phosphoglycolate; 3,4-Dihydroxybenzoate; 3,4-Dihydroxyphenylacetaldehyde; L-Leucine; 3-Hydroxypropanoate; L-alanine-D-glutamate-meso-2,6-diaminoheptanedioate; L-Alanine; Chloride; L-alanine-D-glutamate-meso-2,6-diaminoheptanedioate-D-alanine; 5-Dehydro-D-gluconate; L-Arabinose; 4-Aminobutanoate; Acetoacetate; Acetaldehyde; Acetate; Choline; Cis-Aconitate; Phosphate; O-Acetyl-L-serine; Ammonium; Adenine; Acetamide; Agmatine; L-Malate; D-Alanyl-D-alanine; L-Asparagine; L-Cysteine; D-Alanine; L-Glutamine; Glycine; L-Serine; L-Threonine; L-Arginine; Allantoin; Cys-Gly; N-Acetyl-D-glucosamine(anhydrous)N-Acetylmuramic acid; D Arabinose; Fe3+; L-Lysine; Ornithine; L-Aspartate; Arsenite; Arsenate; Potassium; L-Proline; Beta-Alanine; Methanol; Butanol; Butyrate (n-C4:0); Benzoate; Calcium; 1,5-Diaminopentane; Catechol; Choline sulfate; N,N'-diacetylchitobiose; Citrate; Magnesium; Mn2+; Co2+; Zinc; Succinate; Formate; Cold adapted KDO(2)-lipid (A); Oxalate; CO2; Core oligosaccharide lipid A; Cytosine; Cu2+; Cu+; O2; L-Glutamate; Cytidine; Diacetyl; Decanoate (n-C10:0); Dodecanoate (n-C12:0); D-Lactate; Dimethyl sulfide; Dimethyl sulfoxide; Dopamine; D-Serine; D-Galacturonate; Hexadecanoate (n-C16:0); Hexadecenoate (n-C16:1); Octadecanoate (n-C18:0); Octadecenoate (n-C18:1); Tetradecanoate (n-C14:0); Ethanolamine; Ethanol; H2; Formaldehyde; Fe2+; Formamide; D-Fructose; Fumarate; D-Glucose 1-phosphate; Sn-Glycero-3-phosphocholine; Sn-Glycero-3-phosphoethanolamine; Glycerophosphoglycerol; Sn-Glycero-3-phospho-1-inositol; Glycerophosphoserine; D-Galactose; Beta D-Galactose; Reduced glutathione; D-Gluconate; D-Glucuronate; Glycerol 3-phosphate; Glycine betaine; Glycerol 2-phosphate; Glycolate; Glycerol; 4-Amino-4-deoxy-L-arabinose modified core oligosaccharide lipid A (G. metallireducens, variant 1); Hydrogen peroxide; Guanine; Hydrogen sulfide; 3-hydroxycinnamic acid; L-Histidine; L-Homoserine; 3-(3-hydroxy-phenyl)propionate; Hypoxanthine; Hexanoate (n-C6:0); Taurine; Isocitrate; L-Isoleucine; Indole; Myo-Inositol; Lactose; L-Lactate; D-Malate; D-Mannose; Melibiose; L-Methionine; Molybdate; Undecaprenyl diphosphate; Methanesulfonate; Nitrous oxide; Nicotinate; NMN; Nitrite; Nitrate; Nitric oxide; Octanoate (n-C8:0); Phenylacetaldehyde; Phenylacetic acid; (R)-Pantothenate; Propionate (n-C3:0); L-Prolinylglycine; Putrescine.

Boundary reactions, extracellular space, both ways: P-methyltoluene; Pyruvate; Quinate; Sulfate; L-Tyrosine; L-Valine; Spermidine; Urea; D-Ribose; Salmochelin-S4-Fe-III; Salmochelin-S4; D-Sorbitol; Sulfite; Sulfur; Sucrose; D-tartrate; L-tartrate; Thiamin; Thymidine; Trimethylamine; Trimethylamine N-oxide; Toluene; Trehalose; Thiosulfate; Tetradecenoate (n-C14:1); Undecaprenyl phosphate; Uracil; Xanthine; Xanthosine.

Boundary reactions, cytosol, leaves the system: 2-Octaprenyl-6-hydroxyphenol; P-Cresol; 4-Hydroxy-benzyl alcohol; 5'-deoxyribose; Bis-molybdopterin guanine dinucleotide; Heme O; Lipoate (protein bound); Siroheme.